Fatty acid beta-oxidation in Temnothorax curvispinosus

Class: Lipid metabolism. Proteins placed by automatic annotation (unreviewed entries).

Member: carnitine O-palmitoyltransferase (EC 2.3.1.21). Genes: LOC112462486 (A0A6J1QSW5)
  (R)-carnitine + hexadecanoyl-CoA = O-hexadecanoyl-(R)-carnitine + CoA [RHEA:12661]
Member: enoyl-CoA hydratase (EC 4.2.1.17); 3-hydroxyacyl-CoA dehydrogenase (EC 1.1.1.35); long-chain-3-hydroxyacyl-CoA dehydrogenase (EC 1.1.1.211). Genes: LOC112463390 (A0A6J1QY51)
  a (3S)-3-hydroxyacyl-CoA = a (2E)-enoyl-CoA + H2O [RHEA:16105]
  a (3S)-3-hydroxyacyl-CoA + NAD(+) = a 3-oxoacyl-CoA + NADH + H(+) [RHEA:22432]
  a 4-saturated-(3S)-3-hydroxyacyl-CoA = a (3E)-enoyl-CoA + H2O [RHEA:20724]
  (3S)-hydroxyhexadecanoyl-CoA + NAD(+) = 3-oxohexadecanoyl-CoA + NADH + H(+) [RHEA:31159]
  (3S)-hydroxydecanoyl-CoA + NAD(+) = 3-oxodecanoyl-CoA + NADH + H(+) [RHEA:31187]
  (3S)-hydroxyoctanoyl-CoA + NAD(+) = 3-oxooctanoyl-CoA + NADH + H(+) [RHEA:31195]
  (3S)-hydroxyhexadecanoyl-CoA = (2E)-hexadecenoyl-CoA + H2O [RHEA:31163]
  (3S)-hydroxyoctanoyl-CoA = (2E)-octenoyl-CoA + H2O [RHEA:31199]
  (3S)-3-hydroxydodecanoyl-CoA = (2E)-dodecenoyl-CoA + H2O [RHEA:31075]
  (3S)-3-hydroxydodecanoyl-CoA + NAD(+) = 3-oxododecanoyl-CoA + NADH + H(+) [RHEA:31179]
  (3S)-hydroxytetradecanoyl-CoA + NAD(+) = 3-oxotetradecanoyl-CoA + NADH + H(+) [RHEA:31167]
  1'-[1,2-di-(9Z,12Z-octadecadienoyl)-sn-glycero-3-phospho]-3'-[1-(9Z,12Z-octadecadienoyl)-sn-glycero-3-phospho]-glycerol + hexadecanoyl-CoA = 1'-[1,2-di-(9Z,12Z-octadecadienoyl)-sn-glycero-3-phospho]-3'-[1-(9Z,12Z-octadecadienoyl)-2-hexadecanoyl-sn-glycero-3-phospho]-glycerol + CoA [RHEA:43680]
  a long-chain (3S)-3-hydroxy fatty acyl-CoA + NAD(+) = a long-chain 3-oxo-fatty acyl-CoA + NADH + H(+) [RHEA:52656]
  1'-[1,2-di-(9Z,12Z-octadecadienoyl)-sn-glycero-3-phospho]-3'-[1-(9Z,12Z-octadecadienoyl)-sn-glycero-3-phospho]-glycerol + (9Z)-octadecenoyl-CoA = 1'-[1,2-di-(9Z,12Z-octadecadienoyl)-sn-glycero-3-phospho]-3'-[1-(9Z,12Z-octadecadienoyl)-2-(9Z-octadecenoyl)-sn-glycero-3-phospho]-glycerol + CoA [RHEA:43676]
  1'-[1,2-di-(9Z,12Z-octadecadienoyl)-sn-glycero-3-phospho]-3'-[1-(9Z,12Z-octadecadienoyl)-sn-glycero-3-phospho]-glycerol + (9Z,12Z)-octadecadienoyl-CoA = 1',3'-bis-[1,2-di-(9Z,12Z-octadecadienoyl)-sn-glycero-3-phospho]-glycerol + CoA [RHEA:43672]
Member. Genes: LOC112468061 (A0A6J1RDI9)
  4,8-dimethylnonanoyl-CoA + (R)-carnitine = O-4,8-dimethylnonanoyl-(R)-carnitine + CoA [RHEA:44860]
Member. Genes: LOC112459427 (A0A6J1QD86)
  (3E,5Z)-octadienoyl-CoA = (2E,4E)-octadienoyl-CoA [RHEA:45244]
  (3E,5Z,8Z,11Z,14Z)-eicosapentaenoyl-CoA = (2E,4E,8Z,11Z,14Z)-eicosapentaenoyl-CoA [RHEA:45224]
Other members. Genes: LOC112454923 (A0A6J1PRF6)
